# Propanoate metabolism - Corynebacterium fournieri
KEGG pathway cfou00640
Organism: Corynebacterium fournieri (Prokaryotes > Bacteria > Actinomycetota > Corynebacterium)
The steps and any description are KEGG's general ones. This genome's genes are matched to them by orthology.
Class: Metabolism > Carbohydrate metabolism

Reactions
  Propanoyl-CoA => (S)-Methylmalonyl-CoA. ATP + Propanoyl-CoA + HCO3- <=> ADP + Orthophosphate + (S)-Methylmalonyl-CoA (R01859, EC 6.4.1.3). Catalysed by acetyl-CoA/propionyl-CoA/long-chain acyl-CoA carboxylase, biotin carboxylase, biotin carboxyl carrier protein: accA1 (CFOUR_02370), accC2 (CFOUR_03530); propionyl-CoA/long-chain acyl-CoA carboxylase carboxyl transferase subunit: accD1 (CFOUR_02430); acyl-CoA carboxylase epsilon subunit: CFOUR_02425.
  (Z)-But-2-ene-1,2,3-tricarboxylate <=> (2S,3R)-3-Hydroxybutane-1,2,3-tricarboxylate. (2S,3R)-3-Hydroxybutane-1,2,3-tricarboxylate <=> (Z)-But-2-ene-1,2,3-tricarboxylate + H2O (R04425, EC 4.2.1.99). Catalysed by aconitate hydratase A / 2-methylisocitrate dehydratase: acn (CFOUR_05935).
  Propanoyl phosphate <=> Propanoyl-CoA. Propanoyl-CoA + Orthophosphate <=> Propanoyl phosphate + CoA (R00921, EC 2.3.1.8). Catalysed by phosphate acetyltransferase: pta (CFOUR_09835).
  2-Oxobutanoate <=> Propanoyl-CoA. 2-Oxobutanoate + CoA <=> Propanoyl-CoA + Formate (R06987, EC 2.3.1.54). Catalysed by formate C-acetyltransferase: pflB2 (CFOUR_05675).
  Enzyme N6-(dihydrolipoyl)lysine => Enzyme N6-(lipoyl)lysine. Enzyme N6-(dihydrolipoyl)lysine + NAD+ <=> Enzyme N6-(lipoyl)lysine + NADH + H+ (R07618, EC 1.8.1.4). Catalysed by dihydrolipoyl dehydrogenase: lpd (CFOUR_00970).
  Propanoate <=> Propanoyl phosphate. ATP + Propanoate <=> ADP + Propanoyl phosphate (R01353, EC 2.7.2.1). Catalysed by acetate kinase: ackA (CFOUR_09830).
  Propenoyl-CoA => Propanoyl-CoA. Propanoyl-CoA + NADP+ <=> Propenoyl-CoA + NADPH + H+ (R00919, EC 1.3.1.-). Catalysed by acrylyl-CoA reductase (NADPH): acuI (CFOUR_10955).
  beta-Alanine <=> 3-Oxopropanoate. beta-Alanine + 2-Oxoglutarate <=> 3-Oxopropanoate + L-Glutamate (R00908, EC 2.6.1.19). Catalysed by 4-aminobutyrate aminotransferase / (S)-3-amino-2-methylpropionate transaminase / 5-aminovalerate transaminase: puuE (CFOUR_11030).
  Acetyl-CoA => Malonyl-CoA. ATP + Acetyl-CoA + HCO3- <=> ADP + Orthophosphate + Malonyl-CoA (R00742, EC 6.4.1.2). Catalysed by acetyl-CoA carboxylase, biotin carboxylase subunit: accC1 (CFOUR_02915); acetyl-CoA carboxylase biotin carboxyl carrier protein: accB (CFOUR_02910); acetyl-CoA/propionyl-CoA/long-chain acyl-CoA carboxylase, biotin carboxylase, biotin carboxyl carrier protein: accA1, accC2.
  2-Hydroxybutanoic acid <=> 2-Oxobutanoate. 2-Hydroxybutanoic acid + NAD+ <=> 2-Oxobutanoate + NADH + H+ (R01000, EC 1.1.1.27). Catalysed by L-lactate dehydrogenase: ldhA (CFOUR_04485).
  Hydroxyacetone => Propane-1,2-diol. Propane-1,2-diol + NAD+ <=> Hydroxyacetone + NADH + H+ (R10717, EC 1.1.1.6). Catalysed by glycerol dehydrogenase: gldA (CFOUR_04640).
  (S)-Lactaldehyde <=> Methylglyoxal. (S)-Lactaldehyde + NAD+ <=> Methylglyoxal + NADH + H+ (R10715, EC 1.1.1.6). Catalysed by glycerol dehydrogenase: gldA.
